# One carbon pool by folate - Streptomyces argyrophylli
KEGG pathway sarg00670
Organism: Streptomyces argyrophylli (Prokaryotes > Bacteria > Actinomycetota > Streptomyces)
Derived from the reference map by orthology, which does not show that the pathway is active here.
Class: Metabolism > Metabolism of cofactors and vitamins

[Methionine degradation (module M00035, complete in this genome)]
1. L-Methionine => S-Adenosyl-L-methionine. Orthophosphate + Diphosphate + S-Adenosyl-L-methionine <=> ATP + L-Methionine + H2O (R00177, EC 2.5.1.6). Catalysed by S-adenosylmethionine synthetase: HKX69_28880, HKX69_34145.
2. S-Adenosyl-L-methionine => S-Adenosyl-L-homocysteine. S-Adenosyl-L-methionine + DNA cytosine <=> S-Adenosyl-L-homocysteine + 5-Methylcytosine in DNA (R04858, EC 2.1.1.37). Catalysed by DNA (cytosine-5)-methyltransferase 1: dcm (HKX69_21505).
3. S-Adenosyl-L-homocysteine => L-Homocysteine. S-Adenosyl-L-homocysteine + H2O <=> Adenosine + L-Homocysteine (R00192, EC 3.13.2.1). Catalysed by adenosylhomocysteinase: HKX69_20765.
4. L-Serine + L-Homocysteine => L-Cystathionine. L-Serine + L-Homocysteine <=> L-Cystathionine + H2O (R01290, EC 4.2.1.22). Catalysed by cystathionine beta-synthase: HKX69_20455.

[C1-unit interconversion, prokaryotes (module M00140, partly present)]
1. Tetrahydrofolate <=> 5,10-Methylenetetrahydrofolate. 5,10-Methylenetetrahydrofolate + Glycine + H2O <=> Tetrahydrofolate + L-Serine (R00945, EC 2.1.2.1). Catalysed by glycine hydroxymethyltransferase: HKX69_10360, HKX69_10940, HKX69_13235.
2. 5,10-Methylenetetrahydrofolate <=> 5,10-Methenyltetrahydrofolate. 5,10-Methylenetetrahydrofolate + NADP+ <=> 5,10-Methenyltetrahydrofolate + NADPH (R01220, EC 1.5.1.5). Catalysed by methylenetetrahydrofolate dehydrogenase (NADP+) / methenyltetrahydrofolate cyclohydrolase: HKX69_02490, HKX69_13340.
3. 5,10-Methenyltetrahydrofolate <=> 10-Formyltetrahydrofolate. 5,10-Methenyltetrahydrofolate + H2O <=> 10-Formyltetrahydrofolate + H+ (R01655, EC 3.5.4.9). Catalysed by methylenetetrahydrofolate dehydrogenase (NADP+) / methenyltetrahydrofolate cyclohydrolase: HKX69_02490, HKX69_13340.
4. 10-Formyltetrahydrofolate <=> Tetrahydrofolate. Reaction R00943. No gene is listed for this step.

[Further reactions]
* L-Cystathionine => L-Cysteine. L-Cystathionine + H2O <=> L-Cysteine + Ammonia + 2-Oxobutanoate (R01001, EC 4.4.1.1). Catalysed by cystathionine gamma-lyase: HKX69_17585.
* Betaine aldehyde => Betaine. Betaine aldehyde + NAD+ + H2O <=> Betaine + NADH + 2 H+ (R02565, EC 1.2.1.8). Catalysed by betaine-aldehyde dehydrogenase: HKX69_09320, HKX69_09400, HKX69_13305.
* Betaine aldehyde => Betaine. Betaine aldehyde + NADP+ + H2O <=> Betaine + NADPH + 2 H+ (R02566, EC 1.2.1.8). Catalysed by betaine-aldehyde dehydrogenase: HKX69_09320, HKX69_09400, HKX69_13305.
* 5-Methyltetrahydrofolate <=> Tetrahydrofolate. 5-Methyltetrahydrofolate + L-Homocysteine <=> Tetrahydrofolate + L-Methionine (R00946, EC 2.1.1.13). Catalysed by 5-methyltetrahydrofolate--homocysteine methyltransferase: metH (HKX69_27905).
* Tetrahydrofolate <=> 5,10-Methylenetetrahydrofolate. [Protein]-S8-aminomethyldihydrolipoyllysine + Tetrahydrofolate <=> Dihydrolipoylprotein + 5,10-Methylenetetrahydrofolate + Ammonia (R04125, EC 2.1.2.10). Catalysed by glycine cleavage system T protein (aminomethyltransferase): gcvT (HKX69_10350).
* 5,10-Methylenetetrahydrofolate <=> Tetrahydrofolate. 5,10-Methylenetetrahydrofolate + dUMP + NADPH + H+ <=> Tetrahydrofolate + dTMP + NADP+ (R06613, EC 2.1.1.148). Catalysed by thymidylate synthase (FAD): HKX69_05685, HKX69_09000.
* 5,10-Methylenetetrahydrofolate => 5-Methyltetrahydrofolate. 5-Methyltetrahydrofolate + NAD+ <=> 5,10-Methylenetetrahydrofolate + NADH + H+ (R07168, EC 1.5.1.54). Catalysed by methylenetetrahydrofolate reductase (NADH): HKX69_05615, metF (HKX69_25420).
* 5,10-Methenyltetrahydrofolate => Folinic acid. Folinic acid <=> 5,10-Methenyltetrahydrofolate + H2O (R02300, EC 2.1.2.10). Catalysed by glycine cleavage system T protein (aminomethyltransferase): gcvT.
* Folinic acid => 5,10-Methenyltetrahydrofolate. ATP + Folinic acid + H+ <=> ADP + Orthophosphate + 5,10-Methenyltetrahydrofolate (R02301, EC 6.3.3.2). Catalysed by 5-formyltetrahydrofolate cyclo-ligase: HKX69_19865.
* 5,10-Methenyltetrahydrofolate => Tetrahydrofolate. 5'-Phosphoribosylglycinamide + 5,10-Methenyltetrahydrofolate + H2O <=> 5'-Phosphoribosyl-N-formylglycinamide + Tetrahydrofolate (R04326, EC 2.1.2.2). Catalysed by phosphoribosylglycinamide formyltransferase 1: HKX69_13495.
* 10-Formyltetrahydrofolate => Tetrahydrofolate. 10-Formyltetrahydrofolate + H2O <=> Formate + Tetrahydrofolate (R00944, EC 3.5.1.10). Catalysed by formyltetrahydrofolate deformylase: purU (HKX69_19485).
* 10-Formyltetrahydrofolate <=> Tetrahydrofolate. 10-Formyltetrahydrofolate + 5'-Phosphoribosylglycinamide <=> Tetrahydrofolate + 5'-Phosphoribosyl-N-formylglycinamide (R04325, EC 2.1.2.2). Catalysed by phosphoribosylglycinamide formyltransferase 1: HKX69_13495.
* 10-Formyltetrahydrofolate <=> Tetrahydrofolate. 10-Formyltetrahydrofolate + 1-(5'-Phosphoribosyl)-5-amino-4-imidazolecarboxamide <=> Tetrahydrofolate + 1-(5'-Phosphoribosyl)-5-formamido-4-imidazolecarboxamide (R04560, EC 2.1.2.3). Catalysed by phosphoribosylaminoimidazolecarboxamide formyltransferase / IMP cyclohydrolase: purH (HKX69_13490).
* L-Homocysteine => L-Methionine. S-Methyl-L-methionine + L-Homocysteine <=> 2 L-Methionine (R11063, EC 2.1.1.10). Catalysed by homocysteine S-methyltransferase: mmuM (HKX69_07060).

[Other genes on the map]
* gcvP (HKX69_29365): aminomethyl-transferring glycine dehydrogenase [K00281; EC 1.4.4.2]
* lpdA (HKX69_07305): dihydrolipoyl dehydrogenase [K00382; EC 1.8.1.4]
* lpdA (HKX69_25045): dihydrolipoyl dehydrogenase [K00382; EC 1.8.1.4]
* gcvH (HKX69_10355): glycine cleavage system protein GcvH [K02437]

[Modules complete in this genome]
* Methionine degradation (M00035)
* Cysteine biosynthesis, homocysteine + serine => cysteine (M00338)
* Glycine cleavage system (M00621)
